Organism: Spinacia oleracea
Source: PlantRegMap (part 1 of 3)
Method: promoter scan with the factor's binding motif, no further support

Genes with the motif in their promoter (4750):
Sp_000080_ruoq, Sp_000150_xqdo, Sp_000200_pdds, Sp_000240_schn, Sp_000330_ftzr, Sp_000440_yowg, Sp_000500_gprt, Sp_000710_hroc, Sp_000760_grig, Sp_000830_jado, Sp_000920_rutk, Sp_000941z37, Sp_001000_njyd, Sp_001050_oezp, Sp_001070_untf, Sp_001180_nkdz, Sp_001240_guga, Sp_001290_whwg, Sp_001380_cqek, Sp_001460_fxpa, Sp_001480_orut, Sp_001510_oaws, Sp_001520_mpcs, Sp_001550_krfz, Sp_001580_rywu,
Sp_001670_kniy, Sp_001720_sfow, Sp_001730_mhfx, Sp_001750_ssya, Sp_001820_oqok, Sp_001920_jatn, Sp_001940_uhut, Sp_001970_kcep, Sp_001990_fnwo, Sp_002010_rfxe, Sp_002110_wyza, Sp_002151z78, Sp_002231z80, Sp_002240_izxi, Sp_002260_zuye, Sp_002270_yfxi, Sp_002300_mfty, Sp_002410_zzij, Sp_002450_dsmi, Sp_002451z84, Sp_002480_fihh, Sp_002530_gmhu, Sp_002550_kzsc, Sp_002630_fnqz, Sp_002670_dawm,
Sp_002680_uzsd, Sp_002720_ycnh, Sp_002740_jjup, Sp_002750_drop, Sp_002870_qerg, Sp_002900_giis, Sp_003030_fecq, Sp_003070_eeuh, Sp_003140_hfzs, Sp_003150_enie, Sp_003170_kkod, Sp_003230_fdpg, Sp_003380_fifa, Sp_003460_yrdj, Sp_003590_tmqe, Sp_003600_oqtx, Sp_003650_xgqp, Sp_003690_ifzp, Sp_003720_make, Sp_003730_kutw, Sp_003850_zqxs, Sp_003870_ondi, Sp_003900_zahq, Sp_003920_opsn, Sp_003940_rgdi,
Sp_004000_wifn, Sp_004150_xmya, Sp_004211z126, Sp_004270_eaaq, Sp_004370_hrut, Sp_004410_iqxs, Sp_004470_hitr, Sp_004481z149, Sp_004481z150, Sp_004491z152, Sp_004521z154, Sp_004570_ukdg, Sp_004571z157, Sp_004630_eexy, Sp_004670_sdsp, Sp_004760_ufzf, Sp_004840_drgz, Sp_004870_ngmz, Sp_005020_gmns, Sp_005060_cahi, Sp_005120_oqif, Sp_005140_fsrk, Sp_005210_qcfq, Sp_005240_emgd, Sp_005341z235,
Sp_005430_sckz, Sp_005440_jamk, Sp_005510_gyqc, Sp_005560_oqxt, Sp_005610_xwtn, Sp_005611z387, Sp_005660_cndj, Sp_005670_ocsh, Sp_005681z390, Sp_005700_rdwu, Sp_005750_pruc, Sp_005760_gptu, Sp_005800_dxse, Sp_005820_cnax, Sp_005840_iyxx, Sp_005860_fgmk, Sp_005870_whgr, Sp_005880_snsf, Sp_005900_qdpg, Sp_005920_ihji, Sp_006030_fgug, Sp_006040_dhkx, Sp_006050_mmaf, Sp_006090_ffky, Sp_006110_ymje,
Sp_006190_inxw, Sp_006270_wpat, Sp_006400_kzid, Sp_006450_sahh, Sp_006520_ejaj, Sp_006620_ysuo, Sp_006660_zjzh, Sp_006710_ryth, Sp_006761z417, Sp_006771z420, Sp_006800_ytgh, Sp_006810_kodg, Sp_006880_jgjk, Sp_006941z427, Sp_006960_fmfc, Sp_006961z428, Sp_007050_hjyp, Sp_007100_edpo, Sp_007160_fmdw, Sp_007170_wwxe, Sp_007210_sudc, Sp_007260_kqeh, Sp_007290_psnh, Sp_007310_qmdq, Sp_007320_xjdx,
Sp_007350_fcmi, Sp_007360_rrgt, Sp_007420_hgyd, Sp_007441z446, Sp_007450_pnti, Sp_007490_tkyp, Sp_007540_escd, Sp_007610_wffg, Sp_007740_xgwe, Sp_007850_imei, Sp_007860_sigc, Sp_007910_utso, Sp_007911z462, Sp_008010_meew, Sp_008030_ekix, Sp_008050_retr, Sp_008080_dihy, Sp_008141z466, Sp_008160_rgys, Sp_008220_ifuz, Sp_008221z469, Sp_008231z471, Sp_008290_nweu, Sp_008300_wwdn, Sp_008430_echm,
Sp_008550_pprc, Sp_008670_dazg, Sp_008880_tfmt, Sp_008900_gefx, Sp_008970_jxqt, Sp_009040_prxc, Sp_009060_yaii, Sp_009150_reaj, Sp_009160_fttf, Sp_009161z500, Sp_009190_zief, Sp_009290_wckf, Sp_009340_ywik, Sp_009390_qohf, Sp_009410_imjr, Sp_009560_ghqx, Sp_009590_ugod, Sp_009611z507, Sp_009620_xhdr, Sp_009720_kgso, Sp_009781z510, Sp_009820_oxzq, Sp_009830_xfyn, Sp_009841z511, Sp_009870_arxi,
Sp_009900_gera, Sp_009921z518, Sp_009940_agrk, Sp_010030_hiew, Sp_010060_scjm, Sp_010090_kyoh, Sp_010191z532, Sp_010231z534, Sp_010231z535, Sp_010280_zstx, Sp_010290_uffc, Sp_010291z536, Sp_010320_cysc, Sp_010331z542, Sp_010390_daho, Sp_010410_znoq, Sp_010500_hsrt, Sp_010620_xtuc, Sp_010650_ezhe, Sp_010700_yous, Sp_010730_piyr, Sp_010830_wgjj, Sp_010901z567, Sp_010920_gqgo, Sp_010930_tntw,
Sp_010971z571, Sp_011000_iyuf, Sp_011050_nmoj, Sp_011120_dart, Sp_011210_pgua, Sp_011230_nxan, Sp_011271z587, Sp_011290_yfwr, Sp_011301z589, Sp_011310_nidt, Sp_011350_afhe, Sp_011360_rwyh, Sp_011420_xkst, Sp_011430_epea, Sp_011470_dfpk, Sp_011500_ctpi, Sp_011540_epwz, Sp_011600_sdci, Sp_011620_mxpo, Sp_011711z598, Sp_011720_unge, Sp_011730_wzdm, Sp_011750_iqot, Sp_011790_cung, Sp_011880_oone,
Sp_011890_wuzw, Sp_011910_fsht, Sp_011950_yeck, Sp_011960_yujh, Sp_012040_smmy, Sp_012070_fxze, Sp_012160_nfxu, Sp_012230_fcqy, Sp_012270_rjum, Sp_012280_tqqs, Sp_012290_pasc, Sp_012400_ahsd, Sp_012410_srty, Sp_012420_kmmx, Sp_012430_xduz, Sp_012480_adhx, Sp_012500_nzgh, Sp_012501z628, Sp_012510_yupt, Sp_012560_pfam, Sp_012590_xwij, Sp_012600_uczs, Sp_012620_rwcq, Sp_012690_xymh, Sp_012710_gipc,
Sp_012720_ecme, Sp_012750_pezj, Sp_012760_mrcu, Sp_012830_sgnn, Sp_012870_ikoo, Sp_012910_axjp, Sp_012970_oxdk, Sp_013010_rzwo, Sp_013020_ymfs, Sp_013050_egph, Sp_013100_qerk, Sp_013110_ijtt, Sp_013170_tsyo, Sp_013171z647, Sp_013210_pgrg, Sp_013230_mkxo, Sp_013240_hjeo, Sp_013250_gtdq, Sp_013320_naof, Sp_013401z660, Sp_013460_sdha, Sp_013490_odcy, Sp_013510_szas, Sp_013680_zigk, Sp_013711z667,
Sp_013711z668, Sp_013730_tmpz, Sp_013750_fmcn, Sp_013760_qjmm, Sp_013831z674, Sp_013850_uwen, Sp_013860_fkmm, Sp_013870_qidy, Sp_013940_peni, Sp_013970_qrte, Sp_013991z676, Sp_014000_tkjs, Sp_014080_drcz, Sp_014121z681, Sp_014130_txwx, Sp_014140_gqgg, Sp_014190_iank, Sp_014250_owyy, Sp_014260_fahd, Sp_014270_mfic, Sp_014310_zwsu, Sp_014320_npzf, Sp_014340_ektj, Sp_014360_rqos, Sp_014370_krta,
Sp_014380_pjhe, Sp_014450_yfzt, Sp_014510_yzxa, Sp_014520_omnk, Sp_014550_jyjj, Sp_014580_pqhe, Sp_014620_dsee, Sp_014630_xyza, Sp_014661z701, Sp_014670_mnix, Sp_014690_oeir, Sp_014700_ratf, Sp_014780_szhk, Sp_014790_nstz, Sp_014840_wzpp, Sp_014940_fchx, Sp_014950_gxnw, Sp_014960_fjjo, Sp_015030_pdzm, Sp_015070_ztfj, Sp_015230_scah, Sp_015290_inwr, Sp_015300_mscx, Sp_015330_cuci, Sp_015580_xfek,
Sp_015811z724, Sp_015870_mpry, Sp_015980_eppa, Sp_016050_cjng, Sp_016140_pfyh, Sp_016200_cini, Sp_016260_qnqh, Sp_016270_tsyq, Sp_016290_hnar, Sp_016370_gxgr, Sp_016430_rdfq, Sp_016440_surd, Sp_016531z741, Sp_016570_kiny, Sp_016610_rass, Sp_016611z747, Sp_016611z748, Sp_016660_ceze, Sp_016720_oeef, Sp_016830_dzec, Sp_016871z756, Sp_016970_cihi, Sp_016980_iseq, Sp_016990_fufw, Sp_017030_qigq,
Sp_017040_jdwf, Sp_017050_iwkg, Sp_017060_xotm, Sp_017061z760, Sp_017070_nwdp, Sp_017080_kgjs, Sp_017090_iorc, Sp_017100_cgfi, Sp_017110_usws, Sp_017150_hgpw, Sp_017161z765, Sp_017190_pdgi, Sp_017200_ypep, Sp_017210_gaad, Sp_017230_urmr, Sp_017310_mget, Sp_017350_frjx, Sp_017390_jufw, Sp_017521z777, Sp_017570_ahwt, Sp_017640_xqek, Sp_017670_cmzp, Sp_017710_gpth, Sp_017740_hgfq, Sp_017960_audu,
Sp_017970_rjnw, Sp_018020_ciyy, Sp_018091z786, Sp_018120_hexx, Sp_018160_rghs, Sp_018191z793, Sp_018240_sgwn, Sp_018260_rejh, Sp_018270_zrqs, Sp_018280_gska, Sp_018300_dohy, Sp_018380_mnqr, Sp_018670_fhwx, Sp_018710_fseu, Sp_018790_dkzs, Sp_018821z806, Sp_018910_jexo, Sp_018920_ffzh, Sp_018970_psec, Sp_019010_gena, Sp_019020_scer, Sp_019150_wdqt, Sp_019190_pgcu, Sp_019210_pywj, Sp_019240_hqpd,
Sp_019260_jiks, Sp_019280_jswa, Sp_019360_wfou, Sp_019380_owgm, Sp_019420_cqeg, Sp_019480_frcj, Sp_019610_fotx, Sp_019670_uqqt, Sp_019730_kspm, Sp_019760_gerr, Sp_020041z840, Sp_020110_jzyj, Sp_020330_rgxq, Sp_020470_cigp, Sp_020480_tdpk, Sp_020570_yyiy, Sp_020640_yect, Sp_020650_jghu, Sp_020720_qiwq, Sp_020770_nkeq, Sp_020780_eawr, Sp_020820_yeau, Sp_020840_annc, Sp_020880_xhrf, Sp_021000_pkgf,
Sp_021040_conx, Sp_021061z861, Sp_021231z866, Sp_021310_wfhp, Sp_021440_woai, Sp_021510_oxrx, Sp_021520_oojd, Sp_021560_kqew, Sp_021660_itpf, Sp_021680_hcjj, Sp_021710_eeos, Sp_021760_hkng, Sp_021770_ggwi, Sp_021800_rzmx, Sp_021810_twdn, Sp_021860_ipha, Sp_021871z883, Sp_021940_swre, Sp_021960_hxuk, Sp_022040_oqts, Sp_022071z891, Sp_022170_sfio, Sp_022180_nann, Sp_022500_hamp, Sp_022630_dwgg,
Sp_022680_tnpp, Sp_022740_yowa, Sp_022780_iqwn, Sp_022970_wtgz, Sp_023000_wirp, Sp_023070_nsgj, Sp_023090_ietn, Sp_023120_xyzt, Sp_023150_jmtw, Sp_023170_ocqo, Sp_023200_cefu, Sp_023220_iumo, Sp_023250_kwza, Sp_023420_kxuh, Sp_023430_ogqu, Sp_023530_hskf, Sp_023660_ctue, Sp_023690_uuey, Sp_023730_znpw, Sp_023760_hctp, Sp_023780_hksf, Sp_023831z933, Sp_023881z935, Sp_023930_takt, Sp_023950_chqp,
Sp_024020_krri, Sp_024030_pgdj, Sp_024050_ykkm, Sp_024060_mgtm, Sp_024230_udrp, Sp_024280_ezyr, Sp_024290_kngr, Sp_024320_yhny, Sp_024380_ktrn, Sp_024440_aqdm, Sp_024460_gzph, Sp_024530_hine, Sp_024560_rwqn, Sp_024590_tkqx, Sp_024640_csri, Sp_024670_sfen, Sp_024730_swoi, Sp_024780_ydyr, Sp_024800_otga, Sp_024810_spdf, Sp_024900_uzyy, Sp_025020_pqrk, Sp_025090_woph, Sp_025120_zkzs, Sp_025190_uoff,
Sp_025270_gqjw, Sp_025440_jsqk, Sp_025480_yyfc, Sp_025590_cqja, Sp_025640_mdkp, Sp_025650_iaes, Sp_025710_ards, Sp_025750_odun, Sp_025840_dwfz, Sp_025880_dxkt, Sp_025890_khyi, Sp_025950_hykf, Sp_025970_qkjq, Sp_026001z1005, Sp_026050_uhpz, Sp_026060_iiet, Sp_026070_crae, Sp_026080_idgw, Sp_026110_ncmd, Sp_026131z1007, Sp_026150_fauw, Sp_026170_dajn, Sp_026190_ejkk, Sp_026200_jzqe, Sp_026270_igmq,
Sp_026290_xjto, Sp_026340_jtfo, Sp_026350_tdhu, Sp_026471z1017, Sp_026500_dwis, Sp_026510_zxjd, Sp_026530_ifrz, Sp_026590_nrqz, Sp_026600_aqtc, Sp_026630_cxwa, Sp_026700_gjri, Sp_026730_iwdz, Sp_026900_izjs, Sp_027000_rxwz, Sp_027051z1033, Sp_027080_gigo, Sp_027110_ffix, Sp_027130_ogme, Sp_027170_gdtw, Sp_027200_cnsh, Sp_027220_ohen, Sp_027240_cxpx, Sp_027340_hipy, Sp_027380_mikz, Sp_027430_tqrj,
Sp_027500_apyd, Sp_027540_neya, Sp_027620_xdmn, Sp_027660_rpqn, Sp_027690_gdsm, Sp_027700_ynrt, Sp_027731z1047, Sp_027790_tphi, Sp_027800_iwai, Sp_027941z1053, Sp_028010_rtnx, Sp_028040_xqcm, Sp_028180_arxd, Sp_028380_xfux, Sp_028410_fxuq, Sp_028460_uzdt, Sp_028490_tzsk, Sp_028500_huke, Sp_028550_rhso, Sp_028560_swuw, Sp_028580_pgyy, Sp_028590_ntku, Sp_028650_mqht, Sp_028750_qmjr, Sp_028751z1072,
Sp_028760_kgon, Sp_028850_mfwi, Sp_028880_knhe, Sp_028881z1074, Sp_028910_ajzm, Sp_028920_sxkc, Sp_029010_hnyh, Sp_029030_sypc, Sp_029040_euzh, Sp_029100_fztm, Sp_029171z1083, Sp_029180_czto, Sp_029211z1089, Sp_029230_wtge, Sp_029350_fitx, Sp_029370_mtwq, Sp_029440_entg, Sp_029571z1102, Sp_029621z1103, Sp_029650_pukd, Sp_029660_auco, Sp_029680_iiwz, Sp_029710_xezu, Sp_029730_hsqr, Sp_029980_oimt,
Sp_030000_qwgp, Sp_030070_swme, Sp_030140_qjuy, Sp_030201z1118, Sp_030201z1119, Sp_030221z1121, Sp_030270_rfxs, Sp_030310_oduc, Sp_030430_gtox, Sp_030470_mrhc, Sp_030540_nxcr, Sp_030560_rsyy, Sp_030600_pkqp, Sp_030630_fjqz, Sp_030710_cxsc, Sp_030720_cqmr, Sp_030830_ghtp, Sp_030880_akat, Sp_030890_gomr, Sp_030910_qpec, Sp_030930_jumq, Sp_030990_oiop, Sp_031040_frad, Sp_031080_ptfx, Sp_031090_wakd,
Sp_031110_aqmg, Sp_031120_wfop, Sp_031130_wcrp, Sp_031140_rmpq, Sp_031160_ogsa, Sp_031240_weah, Sp_031300_fgsz, Sp_031320_wiin, Sp_031360_qrag, Sp_031480_xrfo, Sp_031500_eonj, Sp_031550_dkjh, Sp_031680_pyfs, Sp_031710_zgsy, Sp_031740_snco, Sp_031800_hxrt, Sp_031810_ycqu, Sp_031831z1169, Sp_031850_etrs, Sp_031950_xgzt, Sp_032000_tcct, Sp_032010_yuqs, Sp_032040_fyfh, Sp_032170_zpda, Sp_032190_hyih,
Sp_032250_jfau, Sp_032300_tfrj, Sp_032340_sjff, Sp_032380_xjyi, Sp_032410_eiht, Sp_032500_xzst, Sp_032520_zjrj, Sp_032560_gdsc, Sp_032610_ziis, Sp_032700_tnie, Sp_032760_dddf, Sp_032770_crrz, Sp_032880_gxac, Sp_032891z1183, Sp_032900_amdo, Sp_032910_kezp, Sp_032940_odwm, Sp_032980_hfcz, Sp_032991z1190, Sp_033040_uuef, Sp_033070_iujf, Sp_033100_eiso, Sp_033110_oanj, Sp_033111z1197, Sp_033160_qzoc,
Sp_033191z1200, Sp_033220_tsqp, Sp_033260_porj, Sp_033280_ssaz, Sp_033290_fcxh, Sp_033370_fqqy, Sp_033420_xcju, Sp_033430_uuxs, Sp_033460_ywqc, Sp_033520_xpyw, Sp_033550_oqaz, Sp_033581z1209, Sp_033650_qdon, Sp_033690_nnii, Sp_033700_izij, Sp_033711z1221, Sp_033751z1229, Sp_033860_ytxx, Sp_033880_ogsd, Sp_033881z1238, Sp_033891z1239, Sp_034040_wzsj, Sp_034070_tyqs, Sp_034090_dnua, Sp_034130_kowe,
Sp_034170_odym, Sp_034210_yfsc, Sp_034220_totz, Sp_034240_uaii, Sp_034280_zteo, Sp_034370_xxfa, Sp_034400_dcti, Sp_034440_ahff, Sp_034450_dosp, Sp_034460_traz, Sp_034490_cxes, Sp_034550_mcix, Sp_034680_odjt, Sp_034711z1340, Sp_034800_uikc, Sp_034801z1343, Sp_034820_stnf, Sp_034830_mouq, Sp_034920_hsit, Sp_034940_zgyt, Sp_035040_tnti, Sp_035150_qgmo, Sp_035180_cfxx, Sp_035210_mgmd, Sp_035240_osox,
Sp_035260_uoqm, Sp_035270_ydmz, Sp_035410_auna, Sp_035440_payj, Sp_035470_jjrg, Sp_035510_yuxd, Sp_035560_nhiy, Sp_035571z1369, Sp_035670_czfw, Sp_035690_mtej, Sp_035710_eqxj, Sp_035720_auup, Sp_035830_cyaw, Sp_035840_hodi, Sp_035861z1385, Sp_035920_ydzz, Sp_036100_twaa, Sp_036110_jeua, Sp_036231z1392, Sp_036280_ioua, Sp_036330_oehq, Sp_036441z1404, Sp_036540_sthw, Sp_036580_wisu, Sp_036610_wmrn,
Sp_036740_ssco, Sp_036760_dzka, Sp_036840_sagd, Sp_036861z1414, Sp_036870_znmc, Sp_036871z1415, Sp_036950_pnze, Sp_036980_ydmr, Sp_037020_othq, Sp_037090_udxf, Sp_037171z1426, Sp_037180_rmdo, Sp_037240_qhhw, Sp_037260_zuxt, Sp_037320_shdz, Sp_037380_nifd, Sp_037400_myhs, Sp_037410_kork, Sp_037490_isen, Sp_037500_eytm, Sp_037560_umhc, Sp_037581z1436, Sp_037600_hzcw, Sp_037630_pooy, Sp_037680_fxrq,
Sp_037700_fpmo, Sp_037720_oscd, Sp_037800_dhww, Sp_037890_pjqd, Sp_037950_fnro, Sp_038050_rktw, Sp_038100_jzsh, Sp_038130_hwxt, Sp_038200_ahsm, Sp_038350_ofig, Sp_038380_qgwf, Sp_038460_wqjk, Sp_038470_dfya, Sp_038480_mosn, Sp_038500_unep, Sp_038540_fxji, Sp_038581z1458, Sp_038620_wmds, Sp_038630_yzrk, Sp_038640_ccjx, Sp_038650_mysj, Sp_038670_jpyr, Sp_038700_ugto, Sp_038740_sosp, Sp_038820_uart,
Sp_038920_kxzf, Sp_038930_yaap, Sp_038931z1466, Sp_038960_deor, Sp_039040_kjyp, Sp_039141z1475, Sp_039161z1477, Sp_039161z1478, Sp_039220_imgr, Sp_039230_tyrs, Sp_039280_mgox, Sp_039351z1490, Sp_039390_pxmq, Sp_039460_czds, Sp_039520_mnno, Sp_039560_tthj, Sp_039601z1498, Sp_039640_dehz, Sp_039650_qmma, Sp_039660_kyiy, Sp_039680_iomx, Sp_039780_ijwt, Sp_039790_dmuf, Sp_039810_uypy, Sp_039840_utkd,
Sp_039910_kxrx, Sp_039950_jajn, Sp_040000_ztxd, Sp_040081z1502, Sp_040100_prfj, Sp_040120_nwge, Sp_040131z1504, Sp_040180_nkmx, Sp_040210_nfsu, Sp_040250_geuu, Sp_040500_kurj, Sp_040510_ijkc, Sp_040550_seaa, Sp_040630_pshw, Sp_040660_isdo, Sp_040680_pddx, Sp_040750_unre, Sp_040840_qfza, Sp_040860_qftf, Sp_040880_ozxu, Sp_040910_rhaa, Sp_040930_wecs, Sp_040960_rnnr, Sp_040970_ppcu, Sp_041090_cnxw,
Sp_041120_iasz, Sp_041130_hpja, Sp_041260_equt, Sp_041290_rxwp, Sp_041301z1545, Sp_041311z1549, Sp_041350_tsni, Sp_041400_oemd, Sp_041430_wwou, Sp_041470_muzn, Sp_041480_gfwg, Sp_041500_hfnx, Sp_041520_demd, Sp_041521z1564, Sp_041580_xfhf, Sp_041630_atjw, Sp_041650_wnss, Sp_041710_wxzs, Sp_041830_ecdd, Sp_041850_gqri, Sp_041860_mfow, Sp_042020_faoj, Sp_042030_fpyg, Sp_042040_ddzr, Sp_042060_nghx,
Sp_042091z1591, Sp_042140_xenr, Sp_042150_uyuk, Sp_042180_prkj, Sp_042210_agke, Sp_042270_cqzf, Sp_042280_dfgw, Sp_042290_ugjt, Sp_042310_rkac, Sp_042340_zzmq, Sp_042380_qjis, Sp_042390_mzyr, Sp_042450_otdm, Sp_042500_ymxy, Sp_042510_soji, Sp_042590_rjko, Sp_042720_dupk, Sp_042760_nuqz, Sp_042860_taxt, Sp_042890_gpmi, Sp_042900_yogn, Sp_042950_macj, Sp_043130_iuan, Sp_043140_kppz, Sp_043150_kozh,
Sp_043161z1639, Sp_043190_gcix, Sp_043220_mxnh, Sp_043360_jpqa, Sp_043410_kqwo, Sp_043420_orwr, Sp_043430_pquk, Sp_043440_qkha, Sp_043450_qdgs, Sp_043461z1646, Sp_043680_jjwy, Sp_043700_qura, Sp_043710_aacs, Sp_043730_xjwq, Sp_043780_hhqt, Sp_043790_ywjk, Sp_043870_yxkc, Sp_043950_gawc, Sp_044020_gqat, Sp_044050_kpgw, Sp_044170_zmoc, Sp_044230_meqy, Sp_044261z1673, Sp_044360_nduj, Sp_044370_ewgi,
Sp_044380_zest, Sp_044410_ekkr, Sp_044420_izpn, Sp_044440_eciy, Sp_044490_tkyx, Sp_044540_hfxq, Sp_044590_aoey, Sp_044600_yius, Sp_044630_gaqy, Sp_044680_mtya, Sp_044690_xxri, Sp_044710_dsxt, Sp_044760_qkyg, Sp_044770_woqj, Sp_044810_jukg, Sp_044830_weky, Sp_044891z1685, Sp_044921z1693, Sp_044990_kagd, Sp_045000_fhxz, Sp_045050_osjk, Sp_045070_spta, Sp_045080_nssr, Sp_045130_picm, Sp_045160_xpnu,
Sp_045220_iiut, Sp_045260_yzoj, Sp_045340_dozk, Sp_045390_kmyg, Sp_045470_sewy, Sp_045550_gmpq, Sp_045570_etgw, Sp_045620_oiwt, Sp_045700_semn, Sp_045720_aghg, Sp_045780_ixge, Sp_045790_ytow, Sp_045810_gatc, Sp_045820_axng, Sp_045890_wngw, Sp_045970_eima, Sp_046001z1716, Sp_046010_azkm, Sp_046070_emtd, Sp_046150_efot, Sp_046200_yrjw, Sp_046220_imcq, Sp_046290_rsyt, Sp_046320_qemh, Sp_046360_yneu,
Sp_046370_fjuw, Sp_046480_fmth, Sp_046500_wdjg, Sp_046501z1730, Sp_046510_zhyu, Sp_046540_scfg, Sp_046600_fruk, Sp_046670_rgdq, Sp_046680_nwqq, Sp_046690_sjiw, Sp_046701z1733, Sp_046730_kynj, Sp_046780_nzoi, Sp_046820_oeoa, Sp_046901z1740, Sp_046950_fuoe, Sp_046960_mejx, Sp_047011z1750, Sp_047050_qjrz, Sp_047060_ywid, Sp_047160_snuk, Sp_047220_sodq, Sp_047320_zaxd, Sp_047370_jmpy, Sp_047480_fyeu,
Sp_047500_iecr, Sp_047510_xxss, Sp_047570_ocwd, Sp_047700_xinq, Sp_047870_duik, Sp_047890_hkyd, Sp_047900_wesn, Sp_047940_ustt, Sp_047970_yhhz, Sp_048040_kear, Sp_048111z1766, Sp_048150_hkqi, Sp_048210_diod, Sp_048350_xyhz, Sp_048380_hyyk, Sp_048501z1777, Sp_048530_fdrz, Sp_048720_kaoa, Sp_048750_oise, Sp_048780_kunr, Sp_048830_kgiw, Sp_048880_mgwx, Sp_048930_ojmz, Sp_048940_weag, Sp_048960_fghi,
Sp_048990_yact, Sp_049050_qzet, Sp_049091z1796, Sp_049140_tjnh, Sp_049270_akpy, Sp_049290_opju, Sp_049370_wwum, Sp_049450_ejkn, Sp_049460_edus, Sp_049470_nacp, Sp_049491z1807, Sp_049540_gcky, Sp_049590_quca, Sp_049670_iypg, Sp_049680_sfsr, Sp_049730_dsjn, Sp_049731z1815, Sp_049770_geqm, Sp_049860_gywq, Sp_049890_rmed, Sp_049930_tmqc, Sp_050001z1818, Sp_050020_jjqw, Sp_050030_copd, Sp_050080_djuw,
Sp_050100_pdam, Sp_050220_qefs, Sp_050240_ueda, Sp_050250_gouu, Sp_050270_qxjg, Sp_050480_pozw, Sp_050520_sfxp, Sp_050540_otip, Sp_050580_nnxz, Sp_050590_tryw, Sp_050670_awjy, Sp_050740_fgdz, Sp_050800_dhra, Sp_050840_nidg, Sp_050940_odiu, Sp_050970_ihpj, Sp_050981z1853, Sp_051110_ntqu, Sp_051270_ecyp, Sp_051280_khwf, Sp_051340_mgnn, Sp_051470_iycj, Sp_051520_pogh, Sp_051560_nuxh, Sp_051620_iymu,
Sp_051630_ssst, Sp_051651z1882, Sp_051770_hqej, Sp_051780_hzfq, Sp_051820_yyrg, Sp_051860_ujri, Sp_051920_gmcc, Sp_051950_xdrc, Sp_052050_ywuc, Sp_052100_aouq, Sp_052231z1897, Sp_052320_didu, Sp_052390_ftsp, Sp_052420_xfts, Sp_052530_udii, Sp_052540_fsgn, Sp_052551z1908, Sp_052551z1909, Sp_052580_fwfc, Sp_052610_mjrw, Sp_052611z1910, Sp_052630_emjn, Sp_052690_saqg, Sp_052720_wogz, Sp_052730_qyhg,
Sp_052751z1913, Sp_052760_aaox, Sp_052780_zgfi, Sp_052800_gxnr, Sp_052840_jjwx, Sp_052850_xswx, Sp_052960_tidn, Sp_052990_aahi, Sp_053030_mqzt, Sp_053120_jjzt, Sp_053150_pjzg, Sp_053180_jcxy, Sp_053220_nihs, Sp_053230_wydq, Sp_053240_gnca, Sp_053310_uqhz, Sp_053390_ritr, Sp_053450_drfe, Sp_053530_qzrt, Sp_053550_rwar, Sp_053601z1948, Sp_053650_ikcg, Sp_053670_omjn, Sp_053690_wmww, Sp_053731z1950,
Sp_053751z1953, Sp_053751z1954, Sp_053770_jxfc, Sp_053830_fwwg, Sp_053840_izak, Sp_053910_rszc, Sp_053941z1957, Sp_054020_nmdi, Sp_054110_adgq, Sp_054120_zqcg, Sp_054171z1965, Sp_054190_wopx, Sp_054261z1970, Sp_054310_wokh, Sp_054320_mjwh, Sp_054461z1980, Sp_054510_efkn, Sp_054630_euop, Sp_054650_innh, Sp_054950_zkyw, Sp_055030_itjt, Sp_055100_cjzj, Sp_055130_psip, Sp_055150_qdok, Sp_055250_xfdy,
Sp_055320_nnhk, Sp_055380_ihrs, Sp_055410_nzfq, Sp_055620_kwhr, Sp_055690_yqyo, Sp_055730_rfdh, Sp_055820_oaod, Sp_055890_dazz, Sp_055931z2015, Sp_055991z2020, Sp_056001z2021, Sp_056050_sikx, Sp_056060_qyoz, Sp_056100_sfym, Sp_056150_tfii, Sp_056250_iudq, Sp_056300_uahp, Sp_056340_iarj, Sp_056360_qqge, Sp_056380_ozhy, Sp_056381z2031, Sp_056400_cpts, Sp_056410_cffr, Sp_056420_papo, Sp_056470_tojo,
Sp_056490_wiuz, Sp_056500_amqm, Sp_056590_kgrs, Sp_056610_yffq, Sp_056650_azoa, Sp_056680_yywt, Sp_056700_tycm, Sp_056710_dzuy, Sp_056760_rown, Sp_056810_quiy, Sp_056840_qidc, Sp_056850_nngi, Sp_056851z2051, Sp_056920_dyhj, Sp_057061z2057, Sp_057080_zuji, Sp_057100_axot, Sp_057120_cdwn, Sp_057170_cyxd, Sp_057260_htpx, Sp_057270_jteo, Sp_057280_dzei, Sp_057281z2065, Sp_057310_emks, Sp_057340_mrdx,
Sp_057351z2075, Sp_057410_twgw, Sp_057431z2080, Sp_057570_pnqm, Sp_057590_cskf, Sp_057800_qntg, Sp_057820_dwmw, Sp_057840_eqzm, Sp_057850_zgnu, Sp_057900_hejj, Sp_057910_imqh, Sp_057940_ishg, Sp_058140_ioue, Sp_058151z2108, Sp_058190_utrs, Sp_058230_ygyd, Sp_058240_pmut, Sp_058300_nrtp, Sp_058320_uqzm, Sp_058330_opgn, Sp_058331z2115, Sp_058340_owmy, Sp_058370_fqhw, Sp_058420_zktk, Sp_058490_wiju,
Sp_058570_eszd, Sp_058611z2121, Sp_058631z2122, Sp_058670_qgqi, Sp_058710_jezy, Sp_058720_rnuh, Sp_058790_ijty, Sp_058880_sjkq, Sp_058910_jmkt, Sp_058920_trra, Sp_059000_ixei, Sp_059040_hwjf, Sp_059050_frdp, Sp_059150_yikh, Sp_059270_wfco, Sp_059320_mnuj, Sp_059350_tcfh, Sp_059370_qgrm, Sp_059541z2141, Sp_059560_cofd, Sp_059590_fnyu, Sp_059640_wuom, Sp_059660_dijz, Sp_059721z2156, Sp_059730_nizj,
Sp_059780_wgek, Sp_059820_esec, Sp_059880_coqn, Sp_059910_zgyy, Sp_059960_wucs, Sp_059970_ayqy, Sp_059980_jtde, Sp_060030_zycu, Sp_060190_nsuj, Sp_060260_sgjh, Sp_060271z2163, Sp_060300_cgpj, Sp_060310_kmds, Sp_060370_ttcu, Sp_060390_jaup, Sp_060420_defs, Sp_060500_iuqc, Sp_060510_fhpd, Sp_060520_sjdg, Sp_060531z2171, Sp_060540_tyfh, Sp_060600_wmar, Sp_060650_xqzd, Sp_060660_freg, Sp_060680_phqp,
Sp_060750_hhiy, Sp_060820_mnkg, Sp_060960_qsgy, Sp_060981z2179, Sp_060990_rpeo, Sp_061120_hqdu, Sp_061150_eait, Sp_061170_kdsj, Sp_061230_uedu, Sp_061280_hewz, Sp_061300_gxww, Sp_061320_nafw, Sp_061330_cpis, Sp_061360_dwsd, Sp_061370_zwyg, Sp_061420_eioi, Sp_061470_dwxh, Sp_061490_hqzf, Sp_061500_erau, Sp_061510_zswt, Sp_061520_hmkq, Sp_061530_pcaq, Sp_061550_fmga, Sp_061570_kscr, Sp_061600_geey,
Sp_061670_eeji, Sp_061690_zgsp, Sp_061720_qrku, Sp_061820_oqga, Sp_061840_ngam, Sp_061930_gcjw, Sp_062080_phky, Sp_062100_jgme, Sp_062250_jjqg, Sp_062261z2214, Sp_062261z2215, Sp_062340_nrhw, Sp_062391z2219, Sp_062420_aisx, Sp_062480_pdhs, Sp_062530_ndmc, Sp_062560_xczi, Sp_062580_ojqr, Sp_062600_owsz, Sp_062601z2222, Sp_062640_owfw, Sp_062650_gngf, Sp_062701z2227, Sp_062740_nkok, Sp_062770_jsdg,
Sp_062780_spxw, Sp_062790_ugos, Sp_062800_jhai, Sp_062820_uoma, Sp_062830_cahp, Sp_062930_qzff, Sp_062980_qujh, Sp_063000_xapr, Sp_063050_ujup, Sp_063070_ktdn, Sp_063210_sixt, Sp_063250_pxnk, Sp_063310_tciq, Sp_063320_cnfq, Sp_063380_prjc, Sp_063710_snry, Sp_063720_coay, Sp_063760_cifq, Sp_063770_qjra, Sp_063790_omfx, Sp_063840_txwp, Sp_063891z2255, Sp_063900_gzke, Sp_063950_sani, Sp_063961z2267,
Sp_064010_rigw, Sp_064080_rpwm, Sp_064100_ngpr, Sp_064191z2278, Sp_064300_tyfs, Sp_064410_szoa, Sp_064420_ekjt, Sp_064440_xhun, Sp_064460_wqeo, Sp_064580_nfhh, Sp_064760_qzuw, Sp_064790_mizg, Sp_064880_zunm, Sp_065010_zqdw, Sp_065050_irzc, Sp_065060_eetc, Sp_065100_ujja, Sp_065120_srkz, Sp_065130_xsms, Sp_065200_mecj, Sp_065270_tikd, Sp_065391z2313, Sp_065510_gwwj, Sp_065520_saug, Sp_065550_ojou,
Sp_065581z2320, Sp_065630_mptu, Sp_065780_wzad, Sp_065910_gfcu, Sp_065980_ejta, Sp_066060_piqn, Sp_066070_tzqa, Sp_066130_hyxt, Sp_066190_ewgc, Sp_066210_xohp, Sp_066280_phhd, Sp_066430_sftq, Sp_066490_dujg, Sp_066500_megm, Sp_066540_tokc, Sp_066570_oipa, Sp_066650_apjk, Sp_066670_eytc, Sp_066960_jhpo, Sp_067030_krrh, Sp_067070_kpmd, Sp_067130_muig, Sp_067140_fgiu, Sp_067250_rfzw, Sp_067280_pgwp,
Sp_067290_zmso, Sp_067310_pfrs, Sp_067320_osgz, Sp_067430_snsg, Sp_067440_akxi, Sp_067480_zxcr, Sp_067570_ahmf, Sp_067630_yyhg, Sp_067660_ujpt, Sp_067680_pfkf, Sp_067690_fagq, Sp_067730_kgsx, Sp_067760_dkps, Sp_067800_anrf, Sp_067840_xnsr, Sp_067841z2372, Sp_067860_cnyy, Sp_067890_ftce, Sp_067931z2374, Sp_067931z2375, Sp_067940_rwdj, Sp_067950_ohjy, Sp_068070_suto, Sp_068190_aoiq, Sp_068231z2386,
Sp_068250_hwtk, Sp_068260_fhxg, Sp_068350_jkig, Sp_068371z2395, Sp_068500_rmfu, Sp_068560_xxfe, Sp_068640_megp, Sp_068670_zoqj, Sp_068710_aidp, Sp_068760_tkdd, Sp_068810_afdr, Sp_068880_eghz, Sp_068920_foyf, Sp_069040_tqte, Sp_069171z2416, Sp_069210_tewx, Sp_069250_fpxs, Sp_069300_ekmy, Sp_069360_dhcc, Sp_069380_grqa, Sp_069390_cpwt, Sp_069450_gcjf, Sp_069460_scyo, Sp_069570_qnxi, Sp_069691z2425,
Sp_069700_czqi, Sp_069710_yptu, Sp_069790_dton, Sp_069860_zqox, Sp_069870_pcgo, Sp_069880_twsj, Sp_069940_xpeh, Sp_069970_emrs, Sp_069980_emke, Sp_070040_ifjw, Sp_070100_fgre, Sp_070101z2437, Sp_070150_suzc, Sp_070180_ifkz, Sp_070330_ndew, Sp_070380_scii, Sp_070410_afae, Sp_070440_harq, Sp_070480_esgt, Sp_070490_szcx, Sp_070540_ngti, Sp_070571z2458, Sp_070680_doyh, Sp_070710_afuq, Sp_070790_oezu,
Sp_070810_ipti, Sp_070840_qdaq, Sp_070850_qire, Sp_071001z2466, Sp_071100_gcfg, Sp_071110_unah, Sp_071140_msry, Sp_071210_aukg, Sp_071220_xdnd, Sp_071260_xgmn, Sp_071271z2481, Sp_071300_xeww, Sp_071320_ekpp, Sp_071380_jfgm, Sp_071390_ugwc, Sp_071540_oidj, Sp_071570_rhwp, Sp_071581z2491, Sp_071600_ifwj, Sp_071630_wtud, Sp_071631z2501, Sp_071631z2502, Sp_071660_rriz, Sp_071680_qcwx, Sp_071710_mtpc,
Sp_071730_rywn, Sp_071901z2510, Sp_071941z2519, Sp_071960_gkqx, Sp_071980_meee, Sp_071990_apnk, Sp_072020_rukc, Sp_072050_qzmh, Sp_072091z2524, Sp_072151z2529, Sp_072151z2530, Sp_072160_kwwr, Sp_072170_qftt, Sp_072230_dtom, Sp_072250_srce, Sp_072330_jtta, Sp_072370_nerh, Sp_072380_hzup, Sp_072390_urpi, Sp_072440_eota, Sp_072470_fsnp, Sp_072480_srgo, Sp_072560_fdtc, Sp_072580_ozny, Sp_072590_smpz,
Sp_072620_oksn, Sp_072750_ujxs, Sp_072760_dhhi, Sp_072780_xatg, Sp_072791z2543, Sp_072840_zzux, Sp_072841z2544, Sp_072851z2548, Sp_072871z2552, Sp_072871z2554, Sp_072880_myow, Sp_073030_gzxc, Sp_073060_curf, Sp_073110_knoh, Sp_073130_uset, Sp_073140_pupn, Sp_073210_oakz, Sp_073270_hmaq, Sp_073350_mgpw, Sp_073370_ggws, Sp_073380_gznq, Sp_073410_ppgy, Sp_073430_uuws, Sp_073450_qsty, Sp_073460_dikm,
Sp_073490_kuqu, Sp_073600_sxhd, Sp_073710_rgmq, Sp_073711z2575, Sp_073770_ydmd, Sp_073800_uqcq, Sp_073810_hwom, Sp_073820_itxf, Sp_073890_nidq, Sp_073900_qpfh, Sp_073920_ncij, Sp_073980_gzfk, Sp_074030_ntxt, Sp_074050_cdgu, Sp_074130_rary, Sp_074180_ieso, Sp_074230_ddta, Sp_074260_jtpn, Sp_074350_typp, Sp_074460_ynai, Sp_074480_jjst, Sp_074490_tefy, Sp_074500_uxss, Sp_074550_dpkg, Sp_074560_mfgj

Regulon: Sp_064860_rhru targets
